Organism: Triticum turgidum
Source: MapMan bin assignment (PLAZA 5.0)

Genes assigned to this bin (2):
- TRITD3Av1G201290
- TRITD3Bv1G178970

MapMan bin: Vesicle trafficking > endocytic trafficking > ESCRT-mediated sorting > ESCRT-I complex > component VPS28
Identifier: 22.4.1.1.2
Parent bin: Vesicle trafficking > endocytic trafficking > ESCRT-mediated sorting > ESCRT-I complex
